UMP biosynthesis via de novo pathway in Amphritea balenae

Class: Pyrimidine metabolism. Proteins placed by automatic annotation (unreviewed entries).

Sub-pathway: (S)-dihydroorotate from bicarbonate
Step 1 of 3: carbamoyl-phosphate synthase (glutamine-hydrolyzing) (EC 6.3.5.5); glutaminase (EC 3.5.1.2). Genes: carA (EHS89_19435, A0A3P1SIQ4)
  hydrogencarbonate + L-glutamine + 2 ATP + H2O = carbamoyl phosphate + L-glutamate + 2 ADP + phosphate + 2 H(+) [RHEA:18633]
  L-glutamine + H2O = L-glutamate + NH4(+) [RHEA:15889]
Step 1 of 3: carbamoyl-phosphate synthase (glutamine-hydrolyzing) (EC 6.3.5.5); carbamoyl-phosphate synthase (ammonia) (EC 6.3.4.16). Genes: carB (EHS89_19440, A0A3P1SID7)
  hydrogencarbonate + L-glutamine + 2 ATP + H2O = carbamoyl phosphate + L-glutamate + 2 ADP + phosphate + 2 H(+) [RHEA:18633]
  hydrogencarbonate + NH4(+) + 2 ATP = carbamoyl phosphate + 2 ADP + phosphate + 2 H(+) [RHEA:18029]
Step 2 of 3: aspartate carbamoyltransferase (EC 2.1.3.2). Genes: pyrB (EHS89_18450, A0A3P1SLN7)
  carbamoyl phosphate + L-aspartate = N-carbamoyl-L-aspartate + phosphate + H(+) [RHEA:20013]
Step 3 of 3: dihydroorotase (EC 3.5.2.3). Genes: pyrC (EHS89_07170, A0A3P1SS71)
  (S)-dihydroorotate + H2O = N-carbamoyl-L-aspartate + H(+) [RHEA:24296]

Sub-pathway: orotate from (S)-dihydroorotate (quinone route)
Step 1 of 1: dihydroorotate dehydrogenase (quinone) (EC 1.3.5.2). Genes: pyrD (EHS89_05585, A0A3P1STM8)
  (S)-dihydroorotate + a quinone = orotate + a quinol [RHEA:30187]

Sub-pathway: UMP from orotate
Step 1 of 2: orotate phosphoribosyltransferase (EC 2.4.2.10). Genes: pyrE (EHS89_20295, A0A3P1SHM6)
  orotidine 5'-phosphate + diphosphate = orotate + 5-phospho-alpha-D-ribose 1-diphosphate [RHEA:10380]
Step 2 of 2: orotidine-5'-phosphate decarboxylase (EC 4.1.1.23). Genes: pyrF (EHS89_17025, A0A3P1SK65)
  orotidine 5'-phosphate + H(+) = UMP + CO2 [RHEA:11596]
